Photosystem II in Euhalothece natronophila Z-M001

Genome GCF_007904085.1 (Cyanobacteriota); 24 of 26 orthologous groups present.

- PsbA, Photosystem II reaction center D1, PsbA (COG5716): FRE64_RS03210 (WP_146294640.1, 360 aa), FRE64_RS06135 (WP_146295145.1, 353 aa), FRE64_RS06360 (WP_146295185.1, 360 aa), FRE64_RS17120 (WP_146297648.1, 360 aa)
- PsbB, Photosystem II reaction center chlorophyll a-binding protein CP47, PsbB (COG5717): FRE64_RS11080 (WP_146296204.1, 509 aa)
- PsbC, Photosystem II reaction center chlorophyll a-binding protein CP43, PsbC (COG5718): FRE64_RS06140 (WP_146295146.1, 460 aa)
- PsbE, Photosystem II cytochrome b559 alpha subunit, PsbE (COG5720): FRE64_RS14790 (WP_146296933.1, 81 aa)
- PsbF, Photosystem II cytochrome b559 beta chain, PsbF (COG5721): FRE64_RS14785 (WP_146296932.1, 44 aa)
- PsbH, Photosystem II reaction center 10 kDa phosphoprotein, PsbH (COG5722): FRE64_RS10650 (WP_146296064.1, 66 aa)
- PsbI, Photosystem II reaction center protein I, PsbI, oxygen-evolving center (COG5723): FRE64_RS08370 (WP_146295552.1, 38 aa)
- PsbJ, Photosystem II reaction center protein J, PsbJ (COG5724): FRE64_RS14775 (WP_146296931.1, 39 aa)
- PsbK, Photosystem II reaction center protein K, PsbK (COG5725): FRE64_RS02665 (WP_146294549.1, 45 aa)
- PsbM, Photosystem II reaction center protein M, PsbM (COG5727): FRE64_RS10150 (WP_146295965.1, 35 aa)
- PsbN, Photosystem II reaction center protein N, PsbN (COG5728): FRE64_RS11370 (WP_146296295.1, 43 aa)
- PsbO, Photosystem II reaction center Mn-stabilizing protein, PsbO (COG5729): FRE64_RS01800 (WP_146294394.1, 284 aa)
- PsbP, Photosystem II reaction center protein P, PsbP (COG5730): FRE64_RS13830 (WP_146296766.1, 182 aa)
- PsbT, Photosystem II reaction center protein T, PsbT/Ycf8 (COG5731): FRE64_RS11075 (WP_015226094.1, 31 aa)
- PsbW, Photosystem II reaction center protein W, PsbW/Psb28/Ycf79 (COG5732): FRE64_RS05430 (WP_146295018.1, 112 aa), FRE64_RS08750 (WP_146295638.1, 124 aa)
- PsbX, Photosystem II reaction center protein X, PsbX (COG5733): FRE64_RS06600 (WP_146295227.1, 39 aa)
- PsbY, Photosystem II reaction center protein Y, PsbY (COG5734): FRE64_RS04440 (WP_146294851.1, 40 aa)
- PsbZ, Photosystem II reaction center protein Z, PsbZ/Ycf9 (COG5735): FRE64_RS11025 (WP_146296186.1, 62 aa)
- Psb27, Photosystem II reaction center 11 kD protein, Psb27 (COG5736): FRE64_RS13110 (WP_146296635.1, 139 aa)
- PsbU, Photosystem II 12 kDa extrinsic protein PsbU (COG5737): FRE64_RS09515 (WP_146295849.1, 141 aa)
- PsbV, Photosystem II cytochrome c550, PsbV (COG5738): FRE64_RS08325 (WP_146295544.1, 163 aa)
- PsbQ, Photosystem II oxygen-evolving enhancer PsbQ/CyanoQ (COG5739): FRE64_RS02445 (WP_146294509.1, 154 aa)
- THF1, Photosystem II biogenesis protein Psb29 (thylakoid formation protein THF1) (COG5740): FRE64_RS10295 (WP_146295992.1, 236 aa)
- Ycf12, Photosystem II subunit Psb30 (=Ycf12) (COG5741): FRE64_RS01650 (WP_146294370.1, 43 aa)
Not found in this genome: PsbD (COG5719), PsbL (COG5726)
